Glycine biosynthesis in Desulfovibrio psychrotolerans

Class: Amino-acid biosynthesis. Proteins placed by automatic annotation (unreviewed entries).

Sub-pathway: glycine from L-serine
Step 1 of 1: glycine hydroxymethyltransferase (EC 2.1.2.1). Genes: glyA (DSM19430T_20760, A0A7J0BW42)
  (6R)-5,10-methylene-5,6,7,8-tetrahydrofolate + glycine + H2O = (6S)-5,6,7,8-tetrahydrofolate + L-serine [RHEA:15481]
